# Cell wall organisation > hemicellulose > xyloglucan > biosynthesis > 1,4-beta-glucan synthase (CSLC)

Organism: Eucalyptus grandis
Source: MapMan bin assignment (PLAZA 5.0)

Genes assigned to this bin (5):
- LOC104419289 (xyloglucan glycosyltransferase 4)
- LOC104437181 (probable xyloglucan glycosyltransferase 5)
- LOC104447802 (probable xyloglucan glycosyltransferase 12)
- LOC104449234 (probable xyloglucan glycosyltransferase 12)
- LOC104450676 (probable xyloglucan glycosyltransferase 5)

Identifier: 21.2.1.1.1
Parent bin: Cell wall organisation > hemicellulose > xyloglucan > biosynthesis
